MapMan bin: Protein homeostasis > ubiquitin-proteasome system > ubiquitin-fold protein conjugation > ubiquitin conjugation (ubiquitylation) > ubiquitin-ligase E3 activities > RBR-type E3 ligase activities > E3 ubiquitin ligase (RBR-Helicase)
Species: Lonicera japonica
Database: MapMan bin assignment (PLAZA 5.0)
Identifier: 19.2.2.1.4.4.3
Parent bin: Protein homeostasis > ubiquitin-proteasome system > ubiquitin-fold protein conjugation > ubiquitin conjugation (ubiquitylation) > ubiquitin-ligase E3 activities > RBR-type E3 ligase activities

Genes assigned to this bin (1):
- Lj2C539T1
